RNA polymerase - Marilutibacter alkalisoli
KEGG pathway lyj03020
Organism: Marilutibacter alkalisoli (Prokaryotes > Bacteria > other Gammaproteobacteria > Marilutibacter)
Derived from the reference map by orthology, which does not show that the pathway is active here.
Class: Genetic Information Processing > Transcription

Genes:
* rpoB (FKV23_11855): DNA-directed RNA polymerase subunit beta [K03043; EC 2.7.7.6]
* rpoC (FKV23_11850): DNA-directed RNA polymerase subunit beta' [K03046; EC 2.7.7.6]
* rpoA (FKV23_11700): DNA-directed RNA polymerase subunit alpha [K03040; EC 2.7.7.6]
* rpoZ (FKV23_02845): DNA-directed RNA polymerase subunit omega [K03060; EC 2.7.7.6]
